# Aspartate Metabolism (SMP0087165, PW088184)

Organism: Bos taurus
Category: Metabolite Pathway / Metabolic
Propagated by homology from SMP0000067

## Description
Aspartate is synthesized by transamination of oxaloacetate by aspartate aminotransferase or amino acid oxidase. Aspartyl-tRNA synthetase can then couple aspartate to aspartyl tRNA for protein synthesis. The aspartate content in human proteins is about 7%. Asparagine synthase can convert aspartate to the polar amino acid asparagine. Aspartate is also a precursor for cellular signaling compounds such as, N-acetyl-aspartate, beta-alanine, adenylsuccinate, arginino-succinate and N-carbamoylaspartate. Aspartate is also a metabolite in the urea cycle and involved in gluconeogenesis. Additionally, aspartate carries the reducing equivalents in the mitochondrial malate-aspartate shuttle, which utilizes the ready interconversion of aspartate and oxaloacetate. The conjugate base of L-aspartic acid, aspartate, also acts as an excitatory neurotransmitter in the brain which activates NMDA receptors.

## Reactions
1. Water + N-Acetyl-L-aspartic acid <=> L-Aspartic acid + Acetic acid; enzyme: Aspartoacylase (ASPA); EC 3.5.1.15; in Cytoplasm
2. L-Aspartic acid + Carbamoyl phosphate <=> Phosphate + Ureidosuccinic acid; enzyme: CAD protein (CAD); in Cytoplasm
3. L-Aspartic acid => Carbon dioxide + β-Alanine; enzyme: Glutamate decarboxylase 1 (GAD1); EC 4.1.1.15; in Cytoplasm
4. Oxoglutaric acid + β-Alanine => L-Glutamic acid + Malonic semialdehyde; enzyme: 4-aminobutyrate aminotransferase, mitochondrial (ABAT); in Mitochondrion
5. L-Aspartic acid + Citrulline + Adenosine triphosphate => Adenosine monophosphate + Argininosuccinic acid + Pyrophosphate; enzyme: Argininosuccinate synthase (ASS1); EC 6.3.4.5; in Cytoplasm
6. 2 Argininosuccinic acid => Fumaric acid + L-Arginine; enzyme: Argininosuccinate lyase (ASL); EC 4.3.2.1; in Cytoplasm
7. L-Aspartic acid + Adenosine triphosphate + tRNA(Asp) <=> Adenosine monophosphate + L-Aspartyl-tRNA(Asp) + Pyrophosphate; enzyme: Aspartate--tRNA ligase, cytoplasmic (DARS1); EC 6.1.1.12; in Cytoplasm
8. Water + Oxygen + L-Aspartic acid <=> Oxalacetic acid + Hydrogen peroxide + Ammonia; enzyme: Interleukin 4 induced 1 (IL4I1); EC 1.4.3.2; in Lysosome
9. L-Aspartic acid + Inosinic acid + Guanosine triphosphate <=> Adenylsuccinic acid + Phosphate + Guanosine diphosphate; enzyme: Adenylosuccinate synthetase isozyme 1 (ADSS1); EC 6.3.4.4; in Cytoplasm
10. Adenylsuccinic acid <=> Fumaric acid + Adenosine monophosphate; enzyme: Adenylosuccinate lyase (ADSL); EC 4.3.2.2; in Cytoplasm
11. L-Aspartic acid + Water + Adenosine triphosphate + L-Glutamine <=> Adenosine monophosphate + L-Glutamic acid + L-Asparagine + Pyrophosphate; enzyme: Asparagine synthetase [glutamine-hydrolyzing] (ASNS); EC 6.3.5.4; in Cytoplasm
12. Adenosine triphosphate + L-Asparagine + tRNA(Asn) <=> Adenosine monophosphate + L-Asparaginyl-tRNA(Asn) + Pyrophosphate; enzyme: Asparagine--tRNA ligase, cytoplasmic (NARS1); EC 6.1.1.22; in Cytoplasm
13. L-Asparagine + Water => Ammonia + L-Aspartic acid; enzyme: Isoaspartyl peptidase/L-asparaginase (ASRGL1); in Lysosome
14. Oxygen + Water + D-Aspartic acid <=> Ammonia + Hydrogen peroxide + Oxalacetic acid; enzyme: D-aspartate oxidase (DDO); EC 1.4.3.1; in Peroxisome

## Linked pathways
Histidine Metabolism (SMP0000044) via L-Aspartic acid; Nicotinate and Nicotinamide Metabolism (SMP0000048) via L-Aspartic acid; Pyrimidine Metabolism (SMP0000046) via β-Alanine; Urea Cycle (SMP0000059) via Citrulline, L-Aspartic acid; beta-Alanine Metabolism (SMP0000007) via L-Aspartic acid; Glycine and Serine Metabolism (SMP0000004) via L-Aspartic acid; Arginine and Proline Metabolism (SMP0000020) via L-Aspartic acid; Pantothenate and CoA Biosynthesis (SMP0000027) via β-Alanine

## Proteins
4-aminobutyrate aminotransferase, mitochondrial (ABAT, Q9BGI0); Glutamate decarboxylase 1 (GAD1, Q0VCA1); Interleukin 4 induced 1 (IL4I1, F1N191); Argininosuccinate lyase (ASL, Q3SZJ0); Isoaspartyl peptidase/L-asparaginase (ASRGL1, Q32LE5); CAD protein (CAD, F1MVC0); Asparagine--tRNA ligase, cytoplasmic (NARS1, Q2KJG3); Asparagine synthetase [glutamine-hydrolyzing] (ASNS, Q1LZA3); Argininosuccinate synthase (ASS1, Q3T0A7); Aspartate--tRNA ligase, cytoplasmic (DARS1, Q3SYZ4); D-aspartate oxidase (DDO, Q9TRA3); Adenylosuccinate lyase (ADSL, A3KN12); Adenylosuccinate synthetase isozyme 1 (ADSS1, A5PJR4); Aspartoacylase (ASPA, P46446)

## Metabolites
Acetic acid; Adenosine monophosphate; Adenosine triphosphate; Adenylsuccinic acid; Ammonia; Argininosuccinic acid; Carbamoyl phosphate; Carbon dioxide; Citrulline; D-Aspartic acid; Fumaric acid; Guanosine diphosphate; Guanosine triphosphate; Hydrogen peroxide; Inosinic acid; L-Arginine; L-Asparagine; L-Aspartic acid; L-Glutamic acid; L-Glutamine; Malonic semialdehyde; N-Acetyl-L-aspartic acid; Oxalacetic acid; Oxoglutaric acid; Oxygen; Phosphate; Pyrophosphate; Ureidosuccinic acid; Water; β-Alanine

## References
PMID 9148742, PMID 1601857, PMID 8252036, PMID 19393038, PMID 2813370, PMID 11561735